D-ribose degradation in Sipha flava

Class: Carbohydrate metabolism. Proteins placed by automatic annotation (unreviewed entries).

Sub-pathway: D-ribose 5-phosphate from beta-D-ribopyranose
Step 2 of 2: ribokinase (EC 2.7.1.15). Genes: LOC112693191 (A0A2S2PWD2)
  D-ribose + ATP = D-ribose 5-phosphate + ADP + H(+) [RHEA:13697]
